A KEGG organism pathway
Organism: Horticoccus luteus (Prokaryotes > Bacteria > Verrucomicrobiota > Horticoccus)
Projected from a reference pathway through KEGG orthologs, so not all of it need apply to this organism.

[Reaction sequence 1]
1) GDP-mannose => GDP-4-dehydro-6-deoxy-D-mannose. GDP-mannose <=> GDP-4-dehydro-6-deoxy-D-mannose + H2O (R00888, EC 4.2.1.47). Catalysed by GDPmannose 4,6-dehydratase: gmd (K0B96_03995), K0B96_04000.
2) GDP-4-dehydro-6-deoxy-D-mannose => GDP-L-fucose. GDP-L-fucose + NADP+ <=> GDP-4-dehydro-6-deoxy-D-mannose + NADPH + H+ (R05692, EC 1.1.1.271). Catalysed by GDP-L-fucose synthase: K0B96_11265.

[Reaction sequence 2 (genes listed for only part of it)]
1) D-Fructose 6-phosphate => D-Mannose 6-phosphate. D-Mannose 6-phosphate <=> D-Fructose 6-phosphate (R00772, EC 5.3.1.8). Catalysed by mannose-6-phosphate isomerase: K0B96_02095, K0B96_16990.
2) D-Mannose 6-phosphate => D-Mannose 1-phosphate. Reaction R01818. No gene is listed for this step.
3) D-Mannose 1-phosphate <=> GDP-mannose. GTP + D-Mannose 1-phosphate <=> Diphosphate + GDP-mannose (R00885, EC 2.7.7.13). Catalysed by mannose-1-phosphate guanylyltransferase: K0B96_07230.
4) GDP-mannose => GDP-4-dehydro-6-deoxy-D-mannose. Reaction R00888 (gmd, K0B96_04000), as in step 1 of reaction sequence 1.
5) GDP-4-dehydro-6-deoxy-D-mannose => GDP-4-amino-4,6-dideoxy-alpha-D-mannose. GDP-4-amino-4,6-dideoxy-alpha-D-mannose + 2-Oxoglutarate <=> GDP-4-dehydro-6-deoxy-D-mannose + L-Glutamate (R10460, EC 2.6.1.102). Catalysed by perosamine synthetase: K0B96_11845.

[Reaction sequence 3 (genes listed for only part of it)]
1) D-Glucose 1-phosphate => dTDP-glucose. dTTP + D-Glucose 1-phosphate <=> Diphosphate + dTDP-glucose (R02328, EC 2.7.7.24). Catalysed by glucose-1-phosphate thymidylyltransferase: rfbA (K0B96_09415).
2) dTDP-glucose => dTDP-4-oxo-6-deoxy-D-glucose. dTDP-glucose <=> dTDP-4-oxo-6-deoxy-D-glucose + H2O (R06513, EC 4.2.1.46). Catalysed by dTDP-glucose 4,6-dehydratase: rfbB (K0B96_09410).
3) dTDP-4-oxo-6-deoxy-D-glucose => dTDP-4-amino-4,6-dideoxy-D-galactose. dTDP-4-amino-4,6-dideoxy-D-galactose + 2-Oxoglutarate <=> dTDP-4-oxo-6-deoxy-D-glucose + L-Glutamate (R04438, EC 2.6.1.59). Catalysed by dTDP-4-amino-4,6-dideoxygalactose transaminase: rffA (K0B96_03910).
4) dTDP-4-amino-4,6-dideoxy-D-galactose => dTDP-4-acetamido-4,6-dideoxy-alpha-D-galactose. Reaction R10142. No gene is listed for this step.

[Further reactions]
* UDP-glucose => UDP-glucuronate. UDP-glucose + H2O + 2 NAD+ <=> UDP-glucuronate + 2 NADH + 2 H+ (R00286, EC 1.1.1.22). Catalysed by UDPglucose 6-dehydrogenase: K0B96_07295.
* CDP-3,6-dideoxy-D-glucose <=> CDP-3,6-dideoxy-D-mannose (R04266, EC 5.1.3.10). Catalysed by CDP-paratose 2-epimerase: K0B96_03860, K0B96_04545.
* N-Acetyl-alpha-D-glucosamine 1-phosphate => UDP-N-acetyl-alpha-D-glucosamine. UTP + N-Acetyl-alpha-D-glucosamine 1-phosphate <=> Diphosphate + UDP-N-acetyl-alpha-D-glucosamine (R00416, EC 2.7.7.23). Catalysed by bifunctional UDP-N-acetylglucosamine pyrophosphorylase / glucosamine-1-phosphate N-acetyltransferase: K0B96_12860.

[Other genes on the map]
* K0B96_05265: NAD-dependent epimerase/dehydratase family protein [K01784; EC 5.1.3.2]
* galE (K0B96_08440): UDP-glucose 4-epimerase GalE [K01784; EC 5.1.3.2]
* K0B96_16935: NAD-dependent epimerase/dehydratase family protein [K08679; EC 5.1.3.6]

Name of this pathway: O-Antigen nucleotide sugar biosynthesis - Horticoccus luteus
KEGG pathway ole00541
Class: Metabolism > Glycan biosynthesis and metabolism

[Modules complete in this genome]
* CMP-KDO biosynthesis, ribulose-5P => CMP-KDO (M00063)
* ADP-LDmanHep biosynthesis, sedoheptulose-7P => ADP-LDmanHep (M00064)
* GDP-L-Fuc biosynthesis, GDP-Man => GDP-L-Fuc (M01016)
